L-methionine biosynthesis via salvage pathway in Merismopedia glauca CCAP 1448/3

Class: Amino-acid biosynthesis. Proteins placed by automatic annotation (unreviewed entries).

Sub-pathway: S-methyl-5-thio-alpha-D-ribose 1-phosphate from S-methyl-5'-thioadenosine (phosphorylase route)
Step 1 of 1: S-methyl-5'-thioadenosine phosphorylase (EC 2.4.2.28). Genes: mtnP (C7B64_14440, A0A2T1C1Q2)
  S-methyl-5'-thioadenosine + phosphate = 5-(methylsulfanyl)-alpha-D-ribose 1-phosphate + adenine [RHEA:11852]

Sub-pathway: L-methionine from S-methyl-5-thio-alpha-D-ribose 1-phosphate
Step 1 of 6: S-methyl-5-thioribose-1-phosphate isomerase (EC 5.3.1.23). Genes: mtnA (C7B64_05740, A0A2T1C7C2)
  5-(methylsulfanyl)-alpha-D-ribose 1-phosphate = 5-(methylsulfanyl)-D-ribulose 1-phosphate [RHEA:19989]
